Fatty acid beta-oxidation in Chloracidobacterium thermophilum B

Class: Lipid metabolism. Proteins placed by automatic annotation (unreviewed entries).

Member: 3-hydroxyacyl-CoA dehydrogenase (EC 1.1.1.35). Genes: Cabther_A1474 (G2LHG1), Cabther_B0570 (G2LK81)
  a (3S)-3-hydroxyacyl-CoA + NAD(+) = a 3-oxoacyl-CoA + NADH + H(+) [RHEA:22432]
